Beta-alanine biosynthesis in Aquila chrysaetos chrysaetos

Class: Amino-acid biosynthesis. Proteins placed by automatic annotation (unreviewed entries).

Member: dihydropyrimidine dehydrogenase (NADP(+)) (EC 1.3.1.2). Genes: DPYD (A0A663ERB5)
  5,6-dihydrouracil + NADP(+) = uracil + NADPH + H(+) [RHEA:18093]
  5,6-dihydrothymine + NADP(+) = thymine + NADPH + H(+) [RHEA:58284]
Member: dihydropyrimidine dehydrogenase (NADP(+)) (EC 1.3.1.2). Genes: DPYD (A0A663EQ04)
  5,6-dihydrothymine + NADP(+) = thymine + NADPH + H(+) [RHEA:58284]
  5,6-dihydrouracil + NADP(+) = uracil + NADPH + H(+) [RHEA:18093]
